One subsystem of Path2Models BMID000000140894, a genome-scale metabolic model of Ignisphaera aggregans (strain DSM 17230 / JCM 13409 / AQ1.S1): 2 reactions and 2 genes.
The model assigns no subsystems; reactions are grouped by the KEGG pathway of their KEGG reaction, so a group may be only a fragment of its pathway. Arrows are two-way because the pipeline did not curate directions.

1. ATP:D-glucose 6-phosphotransferase, EC 2.7.1.1, 2.7.1.2
   H(+) + beta-D-glucose 6-phosphate(2-) + ADP ⇌ ATP + D-glucopyranose  (intracellular)
   Genes: Igag_0470

2. FMNH2:NADP+ oxidoreductase, EC 1.5.1.-, 1.5.1.29, 1.5.1.38, 1.5.1.39
   2 H(+) + flavin mononucleotide + NADPH ⇌ FMNH2 + NADP(+)  (intracellular)
   Genes: MetaCyc_GHAH_2041_MONOMER

Subsystem: Butirosin and neomycin biosynthesis